Organism: Dioscorea rotundata
Source: DrotundataCyc enzyme list, placed on PMN pathways by enzyme name (computationally predicted pathway/genome database)

Reactions in order:
1. (R)-4'-phosphopantothenate + L-cysteine + CTP => (R)-4'-phosphopantothenoyl-L-cysteine + diphosphate + CMP + H+ (EC 6.3.2.5)
   enzyme: phosphopantothenoylcysteine synthetase, encoded by DRNTG_21930
2. H+ + (R)-4'-phosphopantothenoyl-L-cysteine => 4'-phosphopantetheine + CO2 (EC 4.1.1.36)
   enzyme: 4'-phosphopantothenoylcysteine decarboxylase, encoded by DRNTG_28532
3. H+ + 4'-phosphopantetheine + ATP => 3'-dephospho-CoA + diphosphate (EC 2.7.7.3)
   enzyme: pantetheine-phosphate adenylyltransferase, encoded by DRNTG_23013, DRNTG_27320
4. 3'-dephospho-CoA + ATP => coenzyme A + ADP + H+ (EC 2.7.1.24)
   enzyme: dephospho-CoA kinase, encoded by DRNTG_02476

Genes (5): DRNTG_21930, DRNTG_28532, DRNTG_23013, DRNTG_27320, DRNTG_02476

The pathway described above is: coenzyme A biosynthesis I (prokaryotic)

Identifier: COA-PWY
Synonyms: CoA biosynthesis
Pathway class: Coenzyme A Biosynthesis
Linked pathways: (R)-4'-phosphopantothenate -> phosphopantothenate biosynthesis I; 3'-dephospho-CoA -> citrate lyase activation
Evidence in the reference record: experimental

Summary (from the reference record of this pathway):
General background: Coenzyme A (CoA) is a cofactor of ubiquitous occurrence in plants, bacteria and animals needed in a large number of enzymatic reactions central to intermediary metabolism, including the oxidation of fatty acids, carbohydrates, and amino acids. Coenzyme A is the common acyl carrier in prokaryotic and eukaryotic cells required for a multitude of reactions for both biosynthetic and degradative pathways amongst others forming derivatives that are key intermediates in energy metabolism [PMID 16415216]. The biosynthesis of CoA is of equal importance with regard to its recognition as a target for antibacterial drug discovery and to the association of human neurodegenerative disorder with mutations in pantothenate kinase [PMID 15893380]. About the pathway: The biosynthesis of CoA is carried out from pantothenate in five enzymatic steps. All of the enzymes involved have been recently identified in Arabidopsis thaliana and the metabolic sequence confirmed in vitro by combining the recombinant enzymes [PMID 12860978]. Pantothenate kinase, the enzyme catalyzing the first step, phosphorylates 4'-phosphopantothenate to 4'-phosphopantothenate followed by the addition of cysteine resulting in the formation of (R)-4'-phospho-N-pantothenoylcysteine (PPC). PPC is decarboxylated in the next reaction to 4'-phosphopantetheine and then in two successive reactions converted to CoA by the enzymatic action of 4'-phosphopantetheine adenylyltransferase and dephospho-CoA kinase [PMID 12860978] [PMID 12614618]. The reactions in the biosynthetic route towards CoA parallel the reaction sequence obtained in bacteria but differ regarding the functionality of the involved enzymes. In plants every step is catalyzed by single monofunctional enzymes, whereas in bacteria and mammals bifunctional enzymes are employed [PMID 16415216].
